DNA damage response > homologous recombination repair (HR) > Smc5-Smc6 complex > NSE5-NSE6 subcomplex
Secale cereale, MapMan bin assignment (PLAZA 5.0)

Identifier: 14.3.6.3
Parent bin: DNA damage response > homologous recombination repair (HR) > Smc5-Smc6 complex
Child terms with annotated genes: DNA damage response > homologous recombination repair (HR) > Smc5-Smc6 complex > NSE5-NSE6 subcomplex > component NSE5 (1); DNA damage response > homologous recombination repair (HR) > Smc5-Smc6 complex > NSE5-NSE6 subcomplex > component NSE6/SNI1 (1)

DNA damage response > homologous recombination repair (HR) > Smc5-Smc6 complex > NSE5-NSE6 subcomplex > component NSE5 (1):
- GWHGASIY014579

DNA damage response > homologous recombination repair (HR) > Smc5-Smc6 complex > NSE5-NSE6 subcomplex > component NSE6/SNI1 (1):
GWHGASIY032067
